Pathway: Pyruvate metabolism - Borrelia turicatae
KEGG pathway btu00620
Organism: Borrelia turicatae (Prokaryotes > Bacteria > Spirochaetota > Borrelia)
Derived from the reference map by orthology, which does not show that the pathway is active here.
Class: Metabolism > Carbohydrate metabolism

Phosphate acetyltransferase-acetate kinase pathway, acetyl-CoA => acetate (module M00579, complete in this genome)
Step 1: Acetyl-CoA <=> Acetyl phosphate. Acetyl-CoA + Orthophosphate <=> CoA + Acetyl phosphate (R00230, EC 2.3.1.8). Catalysed by phosphate acetyltransferase: BT0589.
Step 2: Acetyl phosphate <=> Acetate. ATP + Acetate <=> ADP + Acetyl phosphate (R00315, EC 2.7.2.1). Catalysed by acetate kinase: BT0622.

Further reactions
  Phosphoenolpyruvate => Pyruvate. ATP + Pyruvate <=> ADP + Phosphoenolpyruvate (R00200, EC 2.7.1.40). Catalysed by pyruvate kinase: BT0348.
  Acetyl-CoA => Acetoacetyl-CoA. 2 Acetyl-CoA <=> CoA + Acetoacetyl-CoA (R00238, EC 2.3.1.9). Catalysed by acetyl-CoA C-acetyltransferase: BT0109.
  Phosphoenolpyruvate => Pyruvate. Nucleoside triphosphate + Pyruvate <=> NDP + Phosphoenolpyruvate (R02320, EC 2.7.1.40). Catalysed by pyruvate kinase: BT0348.
  (S)-Lactate <=> Pyruvate. (S)-Lactate + NAD+ <=> Pyruvate + NADH + H+ (R00703, EC 1.1.1.27). Catalysed by L-lactate dehydrogenase: BT0087.

Modules complete in this genome
  Phosphate acetyltransferase-acetate kinase pathway, acetyl-CoA => acetate (M00579)
